Arginine and proline metabolism in Paraoerskovia marina DSM 21750
Subsystem of EMBL GEMs Paraoerskovia marina DSM 21750, a genome-scale metabolic model of Paraoerskovia marina DSM 21750. It holds 22 reactions and 19 genes.
The model file names no subsystems; reactions are grouped by the subsystem or pathway that their identifiers have in BiGG, VMH, KEGG or MetaCyc, so a group may be only a fragment of its pathway.

- N2-Acetyl-L-ornithine + H2O => Acetate + Ornithine in the cytosol. Acetylornithine deacetylase (EC 3.5.1.16), encoded by WP_029253299.1.
- Carbamoyl phosphate + Ornithine <=> L-Citrulline + H+ + Phosphate in the cytosol. Ornithine carbamoyltransferase (EC 2.1.3.3), encoded by WP_029251601.1 or WP_029252689.1.
- L-Aspartate + ATP + L-Citrulline => AMP + N(omega)-(L-Arginino)succinate + H+ + Diphosphate in the cytosol. Argininosuccinate synthase (EC 6.3.4.5), encoded by WP_029252691.1.
- N(omega)-(L-Arginino)succinate <=> L-Arginine + Fumarate in the cytosol. Argininosuccinate lyase (EC 4.3.2.1), encoded by WP_029252692.1.
- Ornithine => Ammonium + L-Proline in the cytosol. Ornithine cyclodeaminase (EC 4.3.1.12), encoded by WP_029251619.1.
- FAD + L-Proline => 1-Pyrroline-5-carboxylate + FADH2 + H+ in the cytosol. Proline dehydrogenase (EC 1.5.99.8), encoded by WP_043109797.1.
- 1-Pyrroline-5-carboxylate + 2 H2O + NAD+ => L-Glutamate + H+ + NADH in the cytosol. 1-pyrroline-5-carboxylate dehydrogenase (EC 1.5.1.12), encoded by WP_043109797.1.
- Acetyl-CoA + L-Glutamate => N-Acetyl-L-glutamate + CoA + H+ in the cytosol. N-acetylglutamate synthase (EC 2.3.1.1), encoded by WP_029252686.1 or WP_081829572.1.
- N-Acetyl-L-glutamate + ATP => N-Acetyl-L-glutamyl 5-phosphate + ADP in the cytosol. Acetylglutamate kinase (EC 2.7.2.8), encoded by WP_052366891.1.
- N-Acetyl-L-glutamate 5-semialdehyde + NADP+ + Phosphate <=> N-Acetyl-L-glutamyl 5-phosphate + H+ + NADPH in the cytosol. N-acetyl-g-glutamyl-phosphate reductase (EC 1.2.1.38), encoded by WP_029252685.1.
- N2-Acetyl-L-ornithine + 2-Oxoglutarate <=> N-Acetyl-L-glutamate 5-semialdehyde + L-Glutamate in the cytosol. Acetylornithine transaminase (EC 2.6.1.11), encoded by WP_052366892.1.
- N-Acetyl-L-glutamate 5-semialdehyde + H2O => Acetate + L-Glutamate 5-semialdehyde in the cytosol. N-acetylornithine deacetylase, encoded by WP_029253299.1.
- L-Glutamate 5-semialdehyde => 1-Pyrroline-5-carboxylate + H+ + H2O in the cytosol. L-glutamate 5-semialdehyde dehydratase (spontaneous), spontaneous (no gene).
- 1-Pyrroline-5-carboxylate + 2 H+ + NADPH => NADP+ + L-Proline in the cytosol. Pyrroline-5-carboxylate reductase (EC 1.5.1.2), encoded by WP_029252083.1.
- 1-Pyrroline-5-carboxylate + 2 H+ + NADH => NAD+ + L-Proline in the cytosol. Pyrroline-5-carboxylate reductase(nadh) (EC 1.5.99.8), encoded by WP_029252083.1.
- ATP + L-Glutamate => ADP + L-Glutamate 5-phosphate in the cytosol. Glutamate 5-kinase (EC 2.7.2.11), encoded by WP_029253788.1.
- L-Glutamate 5-phosphate + H+ + NADPH => L-Glutamate 5-semialdehyde + NADP+ + Phosphate in the cytosol. Glutamate-5-semialdehyde dehydrogenase (EC 1.2.1.41), encoded by WP_081829804.1.
- L-Glutamate 5-phosphate + H+ + NADH => L-Glutamate 5-semialdehyde + NAD+ + Phosphate in the cytosol. Glutamate 5 semialdehyde dehydrogenase (EC 1.2.1.41), encoded by WP_081829804.1.
- 2 ATP + L-Glutamine + H2O + Bicarbonate => 2 ADP + Carbamoyl phosphate + L-Glutamate + 2 H+ + Phosphate in the cytosol. Carbamoyl-phosphate synthase (glutamine-hydrolysing) (EC 6.3.5.5), encoded by WP_029253439.1 or WP_081829773.1.
- 2-Oxoglutarate + Putrescine => 4-Aminobutanal + L-Glutamate in the cytosol. Putrescine Transaminase (EC 2.6.1.82), no gene assigned.
- H2O + NAD+ + Succinic semialdehyde => 2 H+ + NADH + Succinate in the cytosol. Succinate-semialdehyde dehydrogenase (NAD) (EC 1.2.1.24), encoded by WP_052366740.1.
- H2O + NADP+ + Succinic semialdehyde => 2 H+ + NADPH + Succinate in the cytosol. Succinate-semialdehyde dehydrogenase (NADP) (EC 1.2.1.79), encoded by WP_029252235.1 or WP_052366740.1.